PHAs Metabolism in Legionella steelei IMVS3376
Subsystem of EMBL GEMs Legionella steelei IMVS3376, a genome-scale metabolic model of Legionella steelei IMVS3376. It holds 24 reactions and 4 genes.
The model file names no subsystems; reactions are grouped by the subsystem or pathway that their identifiers have in BiGG, VMH, KEGG or MetaCyc, so a group may be only a fragment of its pathway.

1. 3 Hydroxyacyl ACPCoA Transacylase
   (R)-3-Hydroxydecanoyl-[acyl-carrier protein] + Coenzyme A ⇌ Acyl carrier protein + (R)-Hydroxydecanoyl-CoA  (cytosol)

2. 3 Hydroxyacyl ACPCoA Transacylase
   (R)-3-Hydroxydodecanoyl-[acyl-carrier protein] + Coenzyme A ⇌ Acyl carrier protein + (R)-3-Hydroxydodecanoyl-CoA  (cytosol)

3. 3 Hydroxyacyl ACPCoA Transacylase
   (R)-3-Hydroxytetradecanoyl-[acyl-carrier protein] + Coenzyme A ⇌ Acyl carrier protein + (R)-3-hydroxytetradecanoyl-coa  (cytosol)

4. 3 Hydroxyacyl ACPCoA Transacylase
   (R)-3-Hydroxyhexanoyl-[acyl-carrier protein] + Coenzyme A ⇌ Acyl carrier protein + (R)-Hydroxyhexanoyl-CoA  (cytosol)

5. 3 Hydroxyacyl ACPCoA Transacylase
   (R)-3-Hydroxyoctanoyl-[acyl-carrier protein] + Coenzyme A ⇌ Acyl carrier protein + (R)-Hydroxyoctanoyl-CoA  (cytosol)

6. PHAPC80
   (R)-Hydroxyoctanoyl-CoA + Medium-chain length Polyhydroxyalkanoate growing. → Coenzyme A + C8:0-Medium-chain length Polyhydroxyalkanoate.  (cytosol)
   Genes: WP_058510809.1 or WP_058512411.1

7. DPHAPC80
   Coenzyme A + C8:0-Medium-chain length Polyhydroxyalkanoate. → (R)-Hydroxyoctanoyl-CoA + Medium-chain length Polyhydroxyalkanoate growing.  (cytosol)
   Genes: WP_058511975.1

8. 3R  3 Hydroxyacyl CoANADP oxidoreductase, EC 1.1.1.36
   3-Oxooctanoyl-CoA + H+ + Nicotinamide adenine dinucleotide phosphate - reduced ⇌ Nicotinamide adenine dinucleotide phosphate + (R)-Hydroxyoctanoyl-CoA  (cytosol)
   Genes: WP_058510187.1

9. PHAPC100
   (R)-Hydroxydecanoyl-CoA + Medium-chain length Polyhydroxyalkanoate growing. → Coenzyme A + C10:0-Medium-chain length Polyhydroxyalkanoate.  (cytosol)
   Genes: WP_058510809.1 or WP_058512411.1

10. DPHAPC100
   Coenzyme A + C10:0-Medium-chain length Polyhydroxyalkanoate. → (R)-Hydroxydecanoyl-CoA + Medium-chain length Polyhydroxyalkanoate growing.  (cytosol)
   Genes: WP_058511975.1

11. 3R  3 Hydroxyacyl CoANADP oxidoreductase, EC 1.1.1.36
   3-Oxodecanoyl-CoA + H+ + Nicotinamide adenine dinucleotide phosphate - reduced ⇌ Nicotinamide adenine dinucleotide phosphate + (R)-Hydroxydecanoyl-CoA  (cytosol)
   Genes: WP_058510187.1

12. PHAPC120
   (R)-3-Hydroxydodecanoyl-CoA + Medium-chain length Polyhydroxyalkanoate growing. → Coenzyme A + C12:0-Medium-chain length Polyhydroxyalkanoate.  (cytosol)
   Genes: WP_058510809.1 or WP_058512411.1

13. DPHAPC120
   Coenzyme A + C12:0-Medium-chain length Polyhydroxyalkanoate. → (R)-3-Hydroxydodecanoyl-CoA + Medium-chain length Polyhydroxyalkanoate growing.  (cytosol)
   Genes: WP_058511975.1

14. R  Hydroxyacyl CoANADP oxidoreductase
   3-Oxododecanoyl-CoA + H+ + Nicotinamide adenine dinucleotide phosphate - reduced ⇌ Nicotinamide adenine dinucleotide phosphate + (R)-3-Hydroxydodecanoyl-CoA  (cytosol)
   Genes: WP_058510187.1

15. PHAPC121
   (R)-Hydroxydodecanoyl-5-en-CoA + Medium-chain length Polyhydroxyalkanoate growing. → Coenzyme A + C12:1-Medium-chain length Polyhydroxyalkanoate.  (cytosol)
   Genes: WP_058510809.1 or WP_058512411.1

16. DPHAPC121
   Coenzyme A + C12:1-Medium-chain length Polyhydroxyalkanoate. → (R)-Hydroxydodecanoyl-5-en-CoA + Medium-chain length Polyhydroxyalkanoate growing.  (cytosol)
   Genes: WP_058511975.1

17. PHAPC140
   (R)-3-hydroxytetradecanoyl-coa + Medium-chain length Polyhydroxyalkanoate growing. → Coenzyme A + C14:0-Medium-chain length Polyhydroxyalkanoate.  (cytosol)
   Genes: WP_058510809.1 or WP_058512411.1

18. DPHAPC140
   Coenzyme A + C14:0-Medium-chain length Polyhydroxyalkanoate. → (R)-3-hydroxytetradecanoyl-coa + Medium-chain length Polyhydroxyalkanoate growing.  (cytosol)
   Genes: WP_058511975.1

19. 3R  3 Hydroxyacyl CoANADP oxidoreductase, EC 1.1.1.36
   3-Oxotetradecanoyl-CoA + H+ + Nicotinamide adenine dinucleotide phosphate - reduced ⇌ Nicotinamide adenine dinucleotide phosphate + (R)-3-hydroxytetradecanoyl-coa  (cytosol)
   Genes: WP_058510187.1

20. PHAPC141
   (R)-3-hydroxy-cis-myristol-7-eoyl-CoA + Medium-chain length Polyhydroxyalkanoate growing. → Coenzyme A + C14:1-Medium-chain length Polyhydroxyalkanoate.  (cytosol)
   Genes: WP_058510809.1 or WP_058512411.1

21. DPHAPC141
   Coenzyme A + C14:1-Medium-chain length Polyhydroxyalkanoate. → (R)-3-hydroxy-cis-myristol-7-eoyl-CoA + Medium-chain length Polyhydroxyalkanoate growing.  (cytosol)
   Genes: WP_058511975.1

22. PHAPC60
   (R)-Hydroxyhexanoyl-CoA + Medium-chain length Polyhydroxyalkanoate growing. → Coenzyme A + C6:0-Medium-chain length Polyhydroxyalkanoate  (cytosol)
   Genes: WP_058510809.1 or WP_058512411.1

23. DPHAPC60
   Coenzyme A + C6:0-Medium-chain length Polyhydroxyalkanoate → (R)-Hydroxyhexanoyl-CoA + Medium-chain length Polyhydroxyalkanoate growing.  (cytosol)
   Genes: WP_058511975.1

24. 3R  3 Hydroxyacyl CoANADP oxidoreductase, EC 1.1.1.36
   3-Oxohexanoyl-CoA + H+ + Nicotinamide adenine dinucleotide phosphate - reduced ⇌ Nicotinamide adenine dinucleotide phosphate + (R)-Hydroxyhexanoyl-CoA  (cytosol)
   Genes: WP_058510187.1

Genes: WP_058511975.1, WP_058510809.1, WP_058512411.1, WP_058510187.1